2219225.11 (emmamglass/ProbioticsAndWomensHealth): Valine, leucine and isoleucine degradation
Organism: Pseudomonas asiatica
23 reactions and 50 genes.
The model file names no subsystems; reactions are grouped by the subsystem or pathway that their identifiers have in BiGG, VMH, KEGG or MetaCyc, so a group may be only a fragment of its pathway.
Identifiers like ppuh:B479_08300 are KEGG genes, often of other species, which seem to stand in for this genome's matching genes.

1. (2S,3S)-3-hydroxy-2-methylbutanoyl-CoA:NAD+ oxidoreductase (rxn35545_c), EC 1.1.1.178, 1.1.1.35
   2-methyl-3-hydroxy-butyryl-CoA + NAD <=> 2-Methylacetoacetyl-CoA + NADH + H+  (cytosol)
   Genes: ppuh:B479_08300

2. Acetyl-Coa C-Acyltransferase (rxn33120_c), EC 2.3.1.16, 2.3.1.9
   CoA + 2-Methylacetoacetyl-CoA <=> Acetyl-CoA + Propionyl-CoA  (cytosol)
   Genes: ppuh:B479_13120 or ppt:PPS_1700

3. Methylmalonate-Semialdehyde Dehydrogenase (Acylating) (rxn35548_c), EC 1.2.1.27
   NAD + CoA + (2S)-2-methyl-3-oxopropanoate <=> NADH + CO2 + Propionyl-CoA  (cytosol)
   Genes: ppuh:B479_03500 or ppuh:B479_22670

4. (S)-3-Hydroxyisobutyryl-CoA hydro-lyase (rxn02949_c), EC 4.2.1.17
   Methacrylyl-CoA + H2O <=> (S)-3-Hydroxyisobutyryl-CoA  (cytosol)
   Genes: ppuh:B479_08300 or nao:Y958_07130 or ppuh:B479_17090 or anx:ACH33_09500 or dex:HWD60_13890 or ppt:PPS_1829 or ppuh:B479_13100 or ppuh:B479_07185

5. 3-Hydroxy-2-methylpropanoate:NAD+ oxidoreductase (rxn35544_c), EC 1.1.1.31, 1.1.1.35
   (2R)-3-hydroxy-2-methylpropanoate + NAD <=> (2S)-2-methyl-3-oxopropanoate + NADH + H+  (cytosol)
   Genes: ppuh:B479_08300 or ppuh:B479_22665 or nen:NCHU2750_39990 or agg:C1N71_08175 or ppuh:B479_20645 or rhj:HZY79_16025 or tbi:Tbis_2099 or caba:SBC2_45450 or now:GBF35_33965

6. Unsaturated Acyl-Coa Hydratase (rxn37861_c), EC 4.2.1.17
   2-methyl-3-hydroxy-butyryl-CoA <=> Tiglyl-CoA + H2O  (cytosol)
   Genes: ppuh:B479_08300 or nao:Y958_07130 or ppuh:B479_17090 or anx:ACH33_09500 or dex:HWD60_13890 or ppt:PPS_1829 or ppuh:B479_13100 or ppuh:B479_07185

7. Isovaleryl-Coa Dehydrogenase (rxn27956_c), EC 1.3.8.4, 1.3.99.10, 1.3.99.3
   Isovaleryl-CoA + FAD <=> FADH2 + Dimethylacryloyl-CoA  (cytosol)
   Genes: rhq:IM25_17325 or rpc:RPC_0737 or sphd:HY78_17745 or bme:BMEII0495 or ppt:PPS_3468 or rav:AAT18_21645 or fre:Franean1_4497 or rpb:RPB_4606 or ppuh:B479_15845 or ppuh:B479_13910 or nbr:O3I_000075 or boz:DBV39_08730 or mee:DA075_21555 or ppuh:B479_16315

8. Enoyl-Coa Hydratase, 3-Hydroxyisovaleryl-Coa Forming (rxn35541_c), EC 4.2.1.17
   Dimethylacryloyl-CoA + H2O <=> 3-Hydroxyisovaleryl-CoA  (cytosol)
   Genes: ppuh:B479_08300 or nao:Y958_07130 or ppuh:B479_17090 or anx:ACH33_09500 or dex:HWD60_13890 or ppt:PPS_1829 or ppuh:B479_13100 or ppuh:B479_07185

9. Beta-Methylcrotonyl-Coa Carboxylase (rxn27997_c), EC 6.4.1.4
   ATP + H2CO3 + Dimethylacryloyl-CoA => 3-Methylglutaconyl-CoA + ADP + Phosphate + H+  (cytosol)
   Genes: ppuh:B479_17245 or ppuh:B479_17255

10. Methylglutaconyl-Coa Hydratase (rxn32471_c), EC 4.2.1.18
   HMG-CoA <=> H2O + 3-Methylglutaconyl-CoA  (cytosol)
   Genes: ppuh:B479_17250

11. L-Valine:NAD+ oxidoreductase(deaminating) (rxn01045_c), EC 1.4.1.-, 1.4.1.23, 1.4.1.9
   H2O + NAD + L-Valine <=> NADH + NH3 + H+ + 3-Methyl-2-oxobutanoate  (cytosol)
   Genes: ppuh:B479_22345

12. Valine Transaminase (rxn38055_c), EC 2.6.1.42, 2.6.1.6
   2-Oxoglutarate + L-Valine <=> L-Glutamate + 3-Methyl-2-oxobutanoate  (cytosol)
   Genes: ppt:PPS_2571

13. Isoleucine Transaminase (rxn38053_c), EC 2.6.1.42
   2-Oxoglutarate + L-Isoleucine <=> L-Glutamate + 3MOP  (cytosol)
   Genes: ppt:PPS_2571

14. BRANCHED-CHAINAMINOTRANSFERLEU-RXN (rxn38054_c), EC 2.6.1.42, 2.6.1.6, 2.6.1.67
   2-Oxoglutarate + L-Leucine <=> L-Glutamate + 4MOP  (cytosol)
   Genes: ppt:PPS_2571

15. L-3-Amino-isobutanoate:2-oxoglutarate aminotransferase (rxn02926_c), EC 2.6.1.22
   2-Oxoglutarate + L-3-Amino-isobutyrate <=> L-Glutamate + 3-Oxo-2-methylpropanoate  (cytosol)
   Genes: ppuh:B479_17460

16. (S)-Methylmalonate semialdehyde:NAD+ oxidoreductase (rxn32720_c), EC 1.2.1.3
   3-Oxo-2-methylpropanoate + H2O + NAD <=> Methylmalonate + NADH + 2 H+  (cytosol)
   Genes: ppuh:B479_15820 or cnc:CNE_BB1p05400 or ppu:PP_5258 or bxe:Bxe_A0172

17. L-Alanine:3-oxopropanoate aminotransferase (rxn02925_c), EC 2.6.1.18
   L-Alanine + 3-Oxo-2-methylpropanoate <=> L-3-Amino-isobutyrate + Pyruvate  (cytosol)
   Genes: ppuh:B479_03495

18. L-leucine:NAD+ oxidoreductase(deaminating) (rxn00804_c), EC 1.4.1.9
   L-Leucine + H2O + NAD <=> 4MOP + NADH + NH3 + H+  (cytosol)
   Genes: ppuh:B479_22345

19. 3-methyl-2-oxobutanoate dehydrogenase, 4-Methyl-2-oxopentanoate transforming (rxn35554_c), EC 1.2.4.4
   TPP + H+ + 4MOP <=> 3-Methyl-1-hydroxybutyl-TPP + CO2  (cytosol)
   Genes: ppuh:B479_18915 or psub:Pelsub_P0923 or app:CAP2UW1_1243 or ppt:PPS_3805

20. 3-methyl-2-oxobutanoate dehydrogenase, 3-Methyl-2-oxopentanoate transforming (rxn35553_c), EC 1.2.4.4
   TPP + H+ + 3MOP <=> 2-Methyl-1-hydroxybutyl-TPP + CO2  (cytosol)
   Genes: ppuh:B479_18915 or psub:Pelsub_P0923 or app:CAP2UW1_1243 or ppt:PPS_3805

21. 3-methyl-2-oxobutanoate dehydrogenase (rxn35549_c), EC 1.2.4.4
   TPP + H+ + 3-Methyl-2-oxobutanoate <=> CO2 + 2-Methyl-1-hydroxypropyl-TPP  (cytosol)
   Genes: ppuh:B479_18915 or psub:Pelsub_P0923 or app:CAP2UW1_1243 or ppt:PPS_3805

22. 3-methyl-2-oxobutanoate dehydrogenase, 2-Methyl-1-hydroxypropyl-ThPP transforming (rxn35551_c), EC 1.2.4.4
   2-Methyl-1-hydroxypropyl-TPP + Lipoamide <=> TPP + S-(2-Methylpropionyl)-dihydrolipoamide  (cytosol)
   Genes: ppuh:B479_18915 or psub:Pelsub_P0923 or app:CAP2UW1_1243 or ppt:PPS_3805

23. Dihydrolipoyllysine-Residue (2-Methylpropanoyl)Transferase, Isobutyryl-Coa Forming (rxn35538_c), EC 2.3.1.168
   CoA + S-(2-Methylpropionyl)-dihydrolipoamide <=> Dihydrolipoamide + Isobutyryl-CoA  (cytosol)
   Genes: ppuh:B479_18920